DNA replication in Cupriavidus basilensis

Class: Genetic information processing. Proteins placed by automatic annotation (unreviewed entries).

Member: ribonucleoside-diphosphate reductase (EC 1.17.4.1). Genes: RR42_m3634 (A0A0C4YE02), RR42_m3633 (A0A0C4YG93)
  a 2'-deoxyribonucleoside 5'-diphosphate + [thioredoxin]-disulfide + H2O = a ribonucleoside 5'-diphosphate + [thioredoxin]-dithiol [RHEA:23252]
